Gut microbiome atlas model msp_0737: Pantothenate and CoA biosynthesis
Organism: unclassified Clostridiales Family XIII. Incertae Sedis (metagenomic species pangenome msp_0737)
9 reactions.
The model file names no subsystems; reactions are grouped by the subsystem or pathway that their identifiers have in BiGG, VMH, KEGG or MetaCyc, so a group may be only a fragment of its pathway.

1. 2-Acetolactate pyruvate-lyase (carboxylating) (rxn00003), EC 2.2.1.6, 4.1.3.18
   2 Pyruvate + H+ → CO2 + ALCTT  (cytosol)

2. 2,3-Dihydroxy-3-methylbutanoate:NADP+ oxidoreductase (isomerizing) (rxn02186), EC 1.1.1.86
   NADPH + H+ + ALCTT → NADP + 2,3-Dihydroxy-isovalerate  (cytosol)

3. 2,3-Dihydroxy-3-methylbutanoate hydro-lyase (rxn00898), EC 4.2.1.9
   2,3-Dihydroxy-isovalerate → H2O + 3-Methyl-2-oxobutanoate  (cytosol)

4. 5,10-Methylenetetrahydrofolate:3-methyl-2-oxobutanoate (rxn00912), EC 2.1.2.11
   H2O + 3-Methyl-2-oxobutanoate + 5-10-Methylenetetrahydrofolate ⇌ Tetrahydrofolate + 2-Dehydropantoate  (cytosol)

5. N-[(R)-4'-Phosphopantothenoyl]-L-cysteine carboxy-lyase (rxn02341), EC 4.1.1.36
   H+ + (R)-4'-Phosphopantothenoyl-L-cysteine → CO2 + Phosphopantetheine  (cytosol)

6. ATP:pantetheine-4'-phosphate adenylyltransferase (rxn02175), EC 2.7.7.3
   ATP + Phosphopantetheine ⇌ PPi + Dephospho-CoA  (cytosol)

7. ATP:dephospho-CoA 3'-phosphotransferase (rxn00100), EC 2.7.1.24
   ATP + Dephospho-CoA → ADP + CoA  (cytosol)

8. CoA:apo-[acyl-carrier-protein] pantetheinephosphotransferase (rxn06023), EC 2.7.8.7
   CoA + apo-ACP → Adenosine 3-5-bisphosphate + ACP  (cytosol)

9. ATP:pantothenate 4'-phosphotransferase (rxn12510), EC 2.7.1.33
   ATP + PAN → ADP + 4-phosphopantothenate  (cytosol)